AGORA2 Blautia luti ERR1022337: Glycolysis/gluconeogenesis
Organism: Blautia luti ERR1022337
30 reactions and 33 genes.

- Water + Salicin 6-phosphate => 2-(Hydroxymethyl)phenol + D-Glucose 6-phosphate in the cytosol. 6-phospho-beta-glucosidase (EC 3.2.1.86), encoded by ERR1022337.contigs.RAST.CDS.741 or ERR1022337.contigs.RAST.CDS.544.
- D-Glucose 6-phosphate <=> beta-D-glucose 6-phosphate in the cytosol. alpha-D-Glucose 6-phosphate ketol-isomerase (EC 5.3.1.9), encoded by ERR1022337.contigs.RAST.CDS.1819.
- beta-D-glucose 6-phosphate <=> D-Fructose 6-phosphate in the cytosol. beta-D-Glucose 6-phosphate ketol-isomerase (EC 5.3.1.9), encoded by ERR1022337.contigs.RAST.CDS.1819.
- ATP + D-Fructose 6-phosphate => ADP + D-Fructose 1,6-bisphosphate + proton in the cytosol. Phosphofructokinase (EC 2.7.1.11), encoded by ERR1022337.contigs.RAST.CDS.1647 or ERR1022337.contigs.RAST.CDS.1418 or ERR1022337.contigs.RAST.CDS.736.
- D-Fructose 1,6-bisphosphate <=> Dihydroxyacetone phosphate + Glyceraldehyde 3-phosphate in the cytosol. Fructose-Bisphosphate Aldolase (EC 4.1.2.13), encoded by ERR1022337.contigs.RAST.CDS.1523 or ERR1022337.contigs.RAST.CDS.3052.
- Dihydroxyacetone phosphate <=> Glyceraldehyde 3-phosphate in the cytosol. Triose-Phosphate Isomerase (EC 5.3.1.1), encoded by ERR1022337.contigs.RAST.CDS.2646 or ERR1022337.contigs.RAST.CDS.3184.
- Glyceraldehyde 3-phosphate + Nicotinamide adenine dinucleotide + hydrogenphosphate <=> 3-Phospho-D-glyceroyl phosphate + proton + Nicotinamide adenine dinucleotide - reduced in the cytosol. Glyceraldehyde-3-Phosphate Dehydrogenase (EC 1.2.1.12, 1.2.1.59), encoded by ERR1022337.contigs.RAST.CDS.3186.
- 3-Phospho-D-glyceroyl phosphate + Water => 3-Phospho-D-glycerate + proton + hydrogenphosphate in the cytosol. Acylphosphatase (EC 3.6.1.7), encoded by ERR1022337.contigs.RAST.CDS.2969.
- 3-Phospho-D-glycerate + ATP <=> 3-Phospho-D-glyceroyl phosphate + ADP in the cytosol. Phosphoglycerate Kinase (EC 2.7.2.3), encoded by ERR1022337.contigs.RAST.CDS.3185.
- D-Glycerate 2-phosphate <=> 3-Phospho-D-glycerate in the cytosol. Phosphoglycerate Mutase (EC 5.4.2.1, 5.4.2.11, 5.4.2.12), encoded by ERR1022337.contigs.RAST.CDS.3177.
- D-Fructose 1,6-bisphosphate + Water => D-Fructose 6-phosphate + hydrogenphosphate in the cytosol. Fructose-Bisphosphatase (EC 3.1.3.11), encoded by ERR1022337.contigs.RAST.CDS.867.
- D-Glucose 6-phosphate <=> D-Fructose 6-phosphate in the cytosol. Glucose-6-Phosphate Isomerase (EC 5.3.1.9), encoded by ERR1022337.contigs.RAST.CDS.1819.
- D-Glucose 1-phosphate <=> D-Glucose 6-phosphate in the cytosol. Phosphoglucomutase (EC 5.4.2.2, 5.4.2.5, 5.4.2.8), no gene assigned.
- Water + Salicin 6-phosphate => 2-(Hydroxymethyl)phenol + beta-D-glucose 6-phosphate in the cytosol. Salicin 6 phosphate glucohydrolase (EC 3.2.1.86), encoded by ERR1022337.contigs.RAST.CDS.544 or ERR1022337.contigs.RAST.CDS.741.
- Arbutin 6-phosphate + Water => D-Glucose 6-phosphate + Hydroquinone in the cytosol. Arbutin 6-phosphate glucohydrolase (EC 3.2.1.86), encoded by ERR1022337.contigs.RAST.CDS.741 or ERR1022337.contigs.RAST.CDS.544.
- Arbutin 6-phosphate + Water => beta-D-glucose 6-phosphate + Hydroquinone in the cytosol. Arbutin 6-phosphate glucohydrolase (EC 3.2.1.86), encoded by ERR1022337.contigs.RAST.CDS.741 or ERR1022337.contigs.RAST.CDS.544.
- Ethanol + Nicotinamide adenine dinucleotide <=> Acetaldehyde + proton + Nicotinamide adenine dinucleotide - reduced in the cytosol. alcohol dehydrogenase (ethanol) (EC 1.1.1.1, 1.1.1.71), encoded by ERR1022337.contigs.RAST.CDS.1558 or ERR1022337.contigs.RAST.CDS.2809 or ERR1022337.contigs.RAST.CDS.1932 or ERR1022337.contigs.RAST.CDS.1005.
- Acetaldehyde + Water + Nicotinamide adenine dinucleotide => Acetate + 2 proton + Nicotinamide adenine dinucleotide - reduced in the cytosol. Aldehyde Dehydrogenase (Acetaldehyde, NAD) (EC 1.2.1.3, 1.2.1.5), encoded by ERR1022337.contigs.RAST.CDS.1557.
- 6-Phospho-beta-D-glucosyl-(1,4)-D-glucose + Water => D-Glucose 6-phosphate + D-glucose in the cytosol. 6-phospho-beta-glucosidase (EC 3.2.1.86), encoded by ERR1022337.contigs.RAST.CDS.741 or ERR1022337.contigs.RAST.CDS.544.
- beta D-glucose <=> D-glucose in the cytosol. aldose 1-epimerase (glucose), reversible (EC 5.1.3.3), encoded by ERR1022337.contigs.RAST.CDS.107.
- ATP + D-glucose => ADP + D-Glucose 6-phosphate + proton in the cytosol. Hexokinase (D-Glucose:ATP) (EC 2.7.1.1, 2.7.1.2), encoded by ERR1022337.contigs.RAST.CDS.2393.
- D-Glycerate 2-phosphate <=> Water + Phosphoenolpyruvate in the cytosol. Enolase (EC 4.2.1.11), encoded by ERR1022337.contigs.RAST.CDS.165 or ERR1022337.contigs.RAST.CDS.518.
- ADP + proton + Phosphoenolpyruvate => ATP + Pyruvate in the cytosol. Pyruvate Kinase (EC 2.7.1.40), encoded by ERR1022337.contigs.RAST.CDS.2339.
- L-lactate + Nicotinamide adenine dinucleotide <=> proton + Nicotinamide adenine dinucleotide - reduced + Pyruvate in the cytosol. L-Lactate Dehydrogenase (EC 1.1.1.27), encoded by ERR1022337.contigs.RAST.CDS.1947.
- ATP + hydrogenphosphate + Pyruvate => AMP + proton + Phosphoenolpyruvate + Diphosphate in the cytosol. Pyruvate,phosphate dikinase. (EC 2.7.9.1), encoded by ERR1022337.contigs.RAST.CDS.2564.
- ATP + D-Fructose 1-phosphate => ADP + D-Fructose 1,6-bisphosphate + proton in the cytosol. fructose-1-phosphate kinase (EC 2.7.1.56), encoded by unknown gene and (ERR1022337.contigs.RAST.CDS.2555 or ERR1022337.contigs.RAST.CDS.1527).
- ATP + D-Glucose 1-phosphate + proton => ADP alpha-D-glucoside(2-) + Diphosphate in the cytosol. glucose-1-phosphate adenylyltransferase (EC 2.7.7.27), encoded by ERR1022337.contigs.RAST.CDS.2668 and (ERR1022337.contigs.RAST.CDS.2667 or ERR1022337.contigs.RAST.CDS.753 or ERR1022337.contigs.RAST.CDS.752).
- ATP + beta D-glucose => ADP + beta-D-glucose 6-phosphate + proton in the cytosol. ATPD-glucose 6-phosphotransferase (EC 2.7.1.1), encoded by ERR1022337.contigs.RAST.CDS.2393.
- ATP + D-Tagatose 6-phosphate => ADP + proton + D-Tagatose 1,6-biphosphate in the cytosol. Phosphofructokinase (EC 2.7.1.11), encoded by ((ERR1022337.contigs.RAST.CDS.1527 or ERR1022337.contigs.RAST.CDS.2555) and unknown gene) or (ERR1022337.contigs.RAST.CDS.1647 or ERR1022337.contigs.RAST.CDS.1418 or ERR1022337.contigs.RAST.CDS.736).
- D-Glyceraldehyde + Water + Nicotinamide adenine dinucleotide <=> D-glycerate + 2 proton + Nicotinamide adenine dinucleotide - reduced in the cytosol. D-Glyceraldehyde:NAD+ Oxidoreductase Ec:1.2.1.3, encoded by ERR1022337.contigs.RAST.CDS.1557.

Genes: ERR1022337.contigs.RAST.CDS.741, ERR1022337.contigs.RAST.CDS.544, ERR1022337.contigs.RAST.CDS.2969, ERR1022337.contigs.RAST.CDS.1558, ERR1022337.contigs.RAST.CDS.2809, ERR1022337.contigs.RAST.CDS.1932, ERR1022337.contigs.RAST.CDS.1005, ERR1022337.contigs.RAST.CDS.1557, ERR1022337.contigs.RAST.CDS.165, ERR1022337.contigs.RAST.CDS.518, ERR1022337.contigs.RAST.CDS.1523, ERR1022337.contigs.RAST.CDS.3052, ERR1022337.contigs.RAST.CDS.867, ERR1022337.contigs.RAST.CDS.2555, ERR1022337.contigs.RAST.CDS.1527, ERR1022337.contigs.RAST.CDS.1819, ERR1022337.contigs.RAST.CDS.107, ERR1022337.contigs.RAST.CDS.3186, ERR1022337.contigs.RAST.CDS.2668, ERR1022337.contigs.RAST.CDS.2667, ERR1022337.contigs.RAST.CDS.753, ERR1022337.contigs.RAST.CDS.752, ERR1022337.contigs.RAST.CDS.2393, ERR1022337.contigs.RAST.CDS.1947, ERR1022337.contigs.RAST.CDS.1647, ERR1022337.contigs.RAST.CDS.1418, ERR1022337.contigs.RAST.CDS.736, ERR1022337.contigs.RAST.CDS.3185, ERR1022337.contigs.RAST.CDS.3177, ERR1022337.contigs.RAST.CDS.2564, ERR1022337.contigs.RAST.CDS.2339, ERR1022337.contigs.RAST.CDS.2646, ERR1022337.contigs.RAST.CDS.3184